RNA processing > organelle machinery > pre-mRNA splicing > mitochondrial RNA splicing > group-II intron splicing > splicing factor (MISF26)
Sorghum bicolor, MapMan bin assignment (PLAZA 5.0)

Identifier: 16.11.4.2.1.10
Parent bin: RNA processing > organelle machinery > pre-mRNA splicing > mitochondrial RNA splicing > group-II intron splicing

Genes assigned to this bin (1):
- LOC8056551 (pentatricopeptide repeat-containing protein At1g66345, mitochondrial)
